Tetrahydrobiopterin biosynthesis in Irena cyanogastra

Class: Cofactor biosynthesis. Proteins placed by automatic annotation (unreviewed entries).

Other members. Genes: Pts (IRECYA_R06536, A0A7K9QLI1)
